L-phenylalanine biosynthesis in Rhizobium aethiopicum

Class: Amino-acid biosynthesis. Proteins placed by automatic annotation (unreviewed entries).

Sub-pathway: phenylpyruvate from prephenate
Step 1 of 1: prephenate dehydratase (EC 4.2.1.51). Genes: GGD53_004125 (A0A7W6MLA1)
  prephenate + H(+) = 3-phenylpyruvate + CO2 + H2O [RHEA:21648]
